Organism: Malus domestica
Source: MapMan bin assignment (PLAZA 5.0)

Kinase (2):
MD13G1140800, MD16G1136800

MapMan bin: Cellular respiration > pyruvate oxidation > mitochondrial pyruvate dehydrogenase complex > regulation
Identifier: 2.2.1.4
Parent bin: Cellular respiration > pyruvate oxidation > mitochondrial pyruvate dehydrogenase complex
Child terms with annotated genes: Cellular respiration > pyruvate oxidation > mitochondrial pyruvate dehydrogenase complex > regulation > pyruvate dehydrogenase kinase (2)
